Organism: Mus musculus (translated from human by orthology)

Regulation collected from pathway and interaction resources:
- Adm (Pro-adrenomedullin) activates [this gene product] [Fantom5, Guide2Pharma, HINT, HPMR, ICELLNET, Ramilowski2015, Wang, connectomeDB2020, iTALK, scConnect; PMID 15823563, 16111673, 34789875, 16]
- Cort (Cortistatin) activates [this gene product] [CellTalkDB, Fantom5, HINT, HPMR, HPRD, Ramilowski2015, SIGNOR, Wang, connectomeDB2020, iTALK; PMID 12915402, 34789874, 34789875, 16111673]
- Penk (Proenkephalin-A) activates [this gene product] [CellTalkDB, Fantom5, Guide2Pharma, HINT, Ramilowski2015, connectomeDB2020, iTALK, scConnect; PMID 11850634, 15163697, 23396314, 37591889]
- Tac1 (Protachykinin-1) activates [this gene product] [HINT, scConnect; PMID 34789875, 25517090, 28288109]
- Sst (Somatostatin) activates [this gene product] [scConnect; PMID 23396314]
- Signalling regulators without a cited paper, each inhibits [this gene product]: Adam17 [Wang]
- Signalling regulators without a cited paper, each activates [this gene product]: Arrb1, Ptk2b, Tgfb1 [Wang]
- E2f4 (Transcription factor E2F4) regulates transcription of [this gene product] [HTRIdb; PMID 17531812]

Target: Mrgpra2b
Identifier: E9QNZ7